A KEGG organism pathway
Organism: Streptomyces roseicoloratus (Prokaryotes > Bacteria > Actinomycetota > Streptomyces)
Projected from a reference pathway through KEGG orthologs, so not all of it need apply to this organism.

Reactions:
* D-Arginine => D-Ornithine. D-Arginine + H2O <=> D-Ornithine + Urea (R02458, EC 3.5.3.10). Catalysed by guanidinobutyrase / D-arginase: speB (RGF97_21720).
* L-Alanine <=> D-Alanine (R00401, EC 5.1.1.1). Catalysed by alanine racemase: alr (RGF97_12390).
* D-Alanine => D-Alanyl-D-alanine. ATP + 2 D-Alanine <=> ADP + Orthophosphate + D-Alanyl-D-alanine (R01150, EC 6.3.2.4). Catalysed by D-alanine-D-alanine ligase: RGF97_08420.
* L-Aspartate <=> D-Aspartate (R00491, EC 5.1.1.13). Catalysed by aspartate racemase: RGF97_30590.
* D-Glutamine => D-Glutamate. D-Glutamine + H2O <=> D-Glutamate + Ammonia (R01579, EC 3.5.1.2). Catalysed by glutaminase: RGF97_32195; phosphoribosylformylglycinamidine synthase subunit PurQ / glutaminase: purQ (RGF97_15345).
* D-Glutamate => UDP-N-acetylmuramoyl-L-alanyl-D-glutamate. ATP + UDP-N-acetylmuramoyl-L-alanine + D-Glutamate <=> ADP + Orthophosphate + UDP-N-acetylmuramoyl-L-alanyl-D-glutamate (R02783, EC 6.3.2.9). Catalysed by UDP-N-acetylmuramoylalanine--D-glutamate ligase: murD (RGF97_25585).
* N-Acetyl-D-glutamate <=> N-Acetyl-L-glutamate (R13097, EC 5.1.1.25). Catalysed by L-Ala-D/L-Glu epimerase / N-acetyl-D-glutamate racemase: RGF97_03460.
* L-Glutamate <=> D-Glutamate (R00260, EC 5.1.1.3). Catalysed by glutamate racemase: RGF97_30670.
* L-Proline <=> D-Proline (R01255, EC 5.1.1.4). Catalysed by proline racemase: RGF97_01890, RGF97_01895.
* LL-2,6-Diaminoheptanedioate <=> meso-2,6-Diaminoheptanedioate (R02735, EC 5.1.1.7). Catalysed by diaminopimelate epimerase: dapF (RGF97_07355).
* meso-2,6-Diaminoheptanedioate => L-Lysine. meso-2,6-Diaminoheptanedioate <=> L-Lysine + CO2 (R00451, EC 4.1.1.20). Catalysed by diaminopimelate decarboxylase: lysA (RGF97_09490), lysA (RGF97_15575).

Name of this pathway: D-Amino acid metabolism - Streptomyces roseicoloratus
KEGG pathway sroc00470
Class: Metabolism > Metabolism of other amino acids
